Organism: Pseudolactococcus piscium. Proteins placed by automatic annotation (unreviewed entries).

Sub-pathway: isopentenyl diphosphate from 1-deoxy-D-xylulose 5-phosphate
Step 1 of 6: 1-deoxy-D-xylulose-5-phosphate reductoisomerase (EC 1.1.1.267). Genes: dxr (RU86_GL000733, A0A2A5RWB7)
  2-C-methyl-D-erythritol 4-phosphate + NADP(+) = 1-deoxy-D-xylulose 5-phosphate + NADPH + H(+) [RHEA:13717]
Step 2 of 6: 2-C-methyl-D-erythritol 4-phosphate cytidylyltransferase (EC 2.7.7.60). Genes: ispD (RU86_GL001578, A0A2A5S526)
  2-C-methyl-D-erythritol 4-phosphate + CTP + H(+) = 4-CDP-2-C-methyl-D-erythritol + diphosphate [RHEA:13429]
Step 3 of 6: 4-(cytidine 5'-diphospho)-2-C-methyl-D-erythritol kinase (EC 2.7.1.148). Genes: ispE (RU86_GL000657, A0A2A5RWS7)
  4-CDP-2-C-methyl-D-erythritol + ATP = 4-CDP-2-C-methyl-D-erythritol 2-phosphate + ADP + H(+) [RHEA:18437]
Step 4 of 6: 2-C-methyl-D-erythritol 2,4-cyclodiphosphate synthase (EC 4.6.1.12). Genes: ispF (RU86_GL001579, A0A2A5S512)
  4-CDP-2-C-methyl-D-erythritol 2-phosphate = 2-C-methyl-D-erythritol 2,4-cyclic diphosphate + CMP [RHEA:23864]
Step 5 of 6: (E)-4-hydroxy-3-methylbut-2-enyl-diphosphate synthase (flavodoxin) (EC 1.17.7.3). Genes: ispG (RU86_GL001047, A0A2A5S5E0)
  (2E)-4-hydroxy-3-methylbut-2-enyl diphosphate + oxidized [flavodoxin] + H2O + 2 H(+) = 2-C-methyl-D-erythritol 2,4-cyclic diphosphate + reduced [flavodoxin] [RHEA:43604]
Step 6 of 6: 4-hydroxy-3-methylbut-2-enyl diphosphate reductase (EC 1.17.7.4). Genes: ispH (RU86_GL000202, A0A2A5RZA3)
  isopentenyl diphosphate + 2 oxidized [2Fe-2S]-[ferredoxin] + H2O = (2E)-4-hydroxy-3-methylbut-2-enyl diphosphate + 2 reduced [2Fe-2S]-[ferredoxin] + 2 H(+) [RHEA:24488]
  dimethylallyl diphosphate + 2 oxidized [2Fe-2S]-[ferredoxin] + H2O = (2E)-4-hydroxy-3-methylbut-2-enyl diphosphate + 2 reduced [2Fe-2S]-[ferredoxin] + 2 H(+) [RHEA:24825]

Pathway: isopentenyl diphosphate biosynthesis via DXP pathway (isoprenoid biosynthesis) in Pseudolactococcus piscium.
